capsanthin and capsorubin biosynthesis in Minicystis rosea
Subsystem of Minicystis-rosea (paromita98/RECONSTRUCTION-OF-GENOME-SCALE-METABOLIC-MODEL), a genome-scale metabolic model of Minicystis rosea. It holds 4 reactions and 1 gene.

1. zeaxanthin,NADH:oxygen oxidoreductase, EC 1.14.15.21, 1.14.13.90
   H+ + O2 + NADH + Zeaxanthin -> H2O + NAD + Antheraxanthin  (cytosol)
   Genes: NZ_CP016211_1_14469447_14468326

2. zeaxanthin,NADH:oxygen oxidoreductase, EC 1.14.15.21, 1.14.13.90
   H+ + O2 + NADH + Antheraxanthin -> H2O + NAD + Violaxanthin  (cytosol)
   Genes: NZ_CP016211_1_14469447_14468326

3. zeaxanthin,NAD(P)H:oxygen oxidoreductase, EC 1.14.15.21, 1.14.13.90
   H+ + O2 + NADPH + Antheraxanthin -> H2O + NADP + Violaxanthin  (cytosol)
   Genes: NZ_CP016211_1_14469447_14468326

4. zeaxanthin,NADPH:oxygen oxidoreductase, EC 1.14.15.21, 1.14.13.90
   H+ + O2 + NADPH + Zeaxanthin -> H2O + NADP + Antheraxanthin  (cytosol)
   Genes: NZ_CP016211_1_14469447_14468326